Tetrahydrofolate interconversion in Methanosarcina barkeri 3

Class: One-carbon metabolism. Proteins placed by automatic annotation (unreviewed entries).

Member: glycine hydroxymethyltransferase (EC 2.1.2.1). Genes: glyA (MSBR3_1470, A0A0E3SMD6)
  (6R)-5,10-methylene-5,6,7,8-tetrahydrofolate + glycine + H2O = (6S)-5,6,7,8-tetrahydrofolate + L-serine [RHEA:15481]
Member: methylenetetrahydrofolate dehydrogenase (NADP(+)) (EC 1.5.1.5); methenyltetrahydrofolate cyclohydrolase (EC 3.5.4.9). Genes: folD (MSBR3_1469, A0A0E3SLH3)
  (6R)-5,10-methylene-5,6,7,8-tetrahydrofolate + NADP(+) = (6R)-5,10-methenyltetrahydrofolate + NADPH [RHEA:22812]
  (6R)-5,10-methenyltetrahydrofolate + H2O = (6R)-10-formyltetrahydrofolate + H(+) [RHEA:23700]
Other members. Genes: MSBR3_1466 (A0A0E3WWC2)
